Organism: Leptospira weilii serovar Ranarum str. ICFT. Proteins placed by automatic annotation (unreviewed entries).

Sub-pathway: FAD from FMN
Step 1 of 1: FAD synthase (EC 2.7.7.2); riboflavin kinase (EC 2.7.1.26). Genes: ribF (LEP1GSC060_3572, N1WJK3)
  FMN + ATP + H(+) = FAD + diphosphate [RHEA:17237]
  riboflavin + ATP = FMN + ADP + H(+) [RHEA:14357]

Pathway: FAD biosynthesis (cofactor biosynthesis) in Leptospira weilii serovar Ranarum str. ICFT.
